A KEGG organism pathway
Organism: Aeribacillus composti (Prokaryotes > Bacteria > Bacilli > Aeribacillus)
Genes are placed on KEGG's reference pathway by orthology. The organism may not use every step.

Genes:
  mutS (RI196_10345): DNA mismatch repair protein MutS [K03555]
  RI196_13680: endonuclease MutS2 [K07456]
  mutL (RI196_10340): DNA mismatch repair endonuclease MutL [K03572]
  pcrA (RI196_16680): DNA helicase PcrA [K03657; EC 5.6.2.4]
  helD (RI196_18240): RNA polymerase recycling motor HelD [K03657; EC 5.6.2.4]
  xseA (RI196_12410): exodeoxyribonuclease VII large subunit [K03601; EC 3.1.11.6]
  RI196_12405: exodeoxyribonuclease VII small subunit [K03602; EC 3.1.11.6]
  recJ (RI196_13245): single-stranded-DNA-specific exonuclease RecJ [K07462; EC 3.1.-.-]
  ssb (RI196_18395): single-stranded DNA-binding protein [K03111]
  ssb (RI196_17375): single-stranded DNA-binding protein [K03111]
  dnaE (RI196_13890): DNA polymerase III subunit alpha [K02337; EC 2.7.7.7]
  RI196_10560: PolC-type DNA polymerase III [K03763; EC 2.7.7.7]
  dnaN (RI196_00010): DNA polymerase III subunit beta [K02338; EC 2.7.7.7]
  dnaX (RI196_00120): DNA polymerase III subunit gamma/tau [K02343; EC 2.7.7.7]
  holA (RI196_13015): DNA polymerase III subunit delta [K02340; EC 2.7.7.7]
  holB (RI196_00185): DNA polymerase III subunit delta' [K02341; EC 2.7.7.7]
  RI196_09490: exonuclease domain-containing protein [K02342; EC 2.7.7.7]
  ligA (RI196_16675): NAD-dependent DNA ligase LigA [K01972; EC 6.5.1.2]

Name of this pathway: Mismatch repair - Aeribacillus composti
KEGG pathway acop03430
Class: Genetic Information Processing > Replication and repair
